Glycine biosynthesis in Proteus vulgaris

Class: Amino-acid biosynthesis. Proteins placed by automatic annotation (unreviewed entries).

Sub-pathway: glycine from L-serine
Step 1 of 1: glycine hydroxymethyltransferase (EC 2.1.2.1). Genes: glyA (GTH24_13160, A0A6G6SJ82)
  (6R)-5,10-methylene-5,6,7,8-tetrahydrofolate + glycine + H2O = (6S)-5,6,7,8-tetrahydrofolate + L-serine [RHEA:15481]
